Type IX secretion/gliding motility system in Thermincola potens JR

Genome GCF_000092945.1 (Clostridia); 1 of 17 orthologous groups present.

- CTD-A, Type IX system secreted protein, contains C-terminal sorting domain type A (COG6083): THERJR_RS15605 (WP_013121164.1, 1088 aa)
Not found in this genome: PorK (COG6063), PorL (COG6064), PorM (COG6065), PorN (COG6066), PorP (COG6067), PorQ (COG6068), PorT (COG6069), PorU (COG6070), PorV (COG6071), PorW (COG6072), Plug (COG6074), PorX (COG6076), SprA (COG6073), SprB (COG6075), CTD-B (COG6085), CTD-C (COG6086)
